Organism: Inconstantimicrobium porci. Proteins placed by automatic annotation (unreviewed entries).

Sub-pathway: UMP from uridine
Step 1 of 1: uridine/cytidine kinase (EC 2.7.1.48). Genes: udk (FYJ33_01995, A0A7X2MW73)
  uridine + ATP = UMP + ADP + H(+) [RHEA:16825]
  cytidine + ATP = CMP + ADP + H(+) [RHEA:24674]

Sub-pathway: uracil from uridine (phosphorylase route)
Step 1 of 1: uridine phosphorylase (EC 2.4.2.3); pyrimidine-nucleoside phosphorylase (EC 2.4.2.2). Genes: udp (FYJ33_10450, A0A7X2MZ88)
  uridine + phosphate = alpha-D-ribose 1-phosphate + uracil [RHEA:24388]

Sub-pathway: UMP from uracil
Step 1 of 1: uracil phosphoribosyltransferase (EC 2.4.2.9). Genes: upp (FYJ33_05750, A0A7X2MXJ0)
  UMP + diphosphate = 5-phospho-alpha-D-ribose 1-diphosphate + uracil [RHEA:13017]

Pathway: UMP biosynthesis via salvage pathway (pyrimidine metabolism) in Inconstantimicrobium porci.
